Pyridoxal 5'-phosphate biosynthesis in Mageeibacillus indolicus UPII9-5

Class: Cofactor biosynthesis. Proteins placed by automatic annotation (unreviewed entries).

Member: pyridoxal 5'-phosphate synthase (glutamine hydrolyzing) (EC 4.3.3.6). Genes: pdxS (HMPREF0868_0964, D3R263)
  aldehydo-D-ribose 5-phosphate + D-glyceraldehyde 3-phosphate + L-glutamine = pyridoxal 5'-phosphate + L-glutamate + phosphate + 3 H2O + H(+) [RHEA:31507]
